Organism: Saccharum spontaneum
Source: MapMan bin assignment (PLAZA 5.0)

Genes assigned to this bin (8):
Sspon.04G0017580-2C, Sspon.04G0017550-4D, Sspon.04G0017580-1A, Sspon.02G0045020-1B, Sspon.02G0030830-1A, Sspon.02G0030830-3C, Sspon.02G0030830-4D, Sspon.02G0030830-2B

MapMan bin: RNA processing > RNA modification > thiolation > CTU1-URM1 pathway > mercaptopyruvate sulfurtransferase (MST/RDH)
Identifier: 16.5.5.1.1
Parent bin: RNA processing > RNA modification > thiolation > CTU1-URM1 pathway
